One subsystem of EMBL GEMs Chryseobacterium angstadtii KM, a genome-scale metabolic model of Chryseobacterium angstadtii KM: 5 reactions and 9 genes.
The model file names no subsystems; reactions are grouped by the subsystem or pathway that their identifiers have in BiGG, VMH, KEGG or MetaCyc, so a group may be only a fragment of its pathway.

1. Glycerol-3-phosphate dehydrogenase (FAD), EC 1.1.99.5
   FAD + Glycerol 3-phosphate → Dihydroxyacetone phosphate + FADH2  (cytosol)
   Genes: WP_048504770.1

2. Gamma-hydroxybutyrate dehydrogenase (NADPH), EC 1.1.1.-, 1.1.1.
   H+ + NADPH + Succinic semialdehyde ⇌ Gamma-hydroxybutyrate + NADP+  (cytosol)
   Genes: WP_048507753.1

3. Inositol 2-dehydrogenase, EC 1.1.1.18
   Myo-Inositol + NAD+ → H+ + NADH + 2-Inosose  (cytosol)
   Genes: WP_048505871.1 or WP_048506458.1

4. 3-oxoacid CoA-transferase (Succinyl-CoA: acetoacetate), EC 2.8.3.5
   Acetoacetate + Succinyl-CoA → Acetoacetyl-CoA + Succinate  (cytosol)
   Genes: WP_040995912.1 or WP_048507914.1 or (WP_040995912.1 and WP_048507914.1)

5. Fumarate reductase / succinate dehydrogenase (irreversible) (periplasmic, membrane potential dissipating)
   Menaquinone 8 [cytosol] + Succinate [cytosol] + 2 H+ [periplasm] → Fumarate [cytosol] + 2 H+ [cytosol] + Menaquinol 8 [cytosol]
   Genes: WP_048505778.1 and WP_048508425.1 and WP_048508427.1

Genes: WP_048505778.1, WP_048508425.1, WP_048508427.1, WP_048504770.1, WP_048507753.1, WP_048505871.1, WP_048506458.1, WP_040995912.1, WP_048507914.1

Subsystem: Central Metabolism